Organism: Syntrophomonas zehnderi OL-4. Proteins placed by automatic annotation (unreviewed entries).

Sub-pathway: L-valine from pyruvate
Step 1 of 4: acetolactate synthase (EC 2.2.1.6). Genes: 2050 (A0A0E4C975), 2051 (A0A0E4GBY4)
  2 pyruvate + H(+) = (2S)-2-acetolactate + CO2 [RHEA:25249]
Step 2 of 4: ketol-acid reductoisomerase (NADP(+)) (EC 1.1.1.86); ketol-acid reductoisomerase [NAD(P)(+)] (EC 1.1.1.383). Genes: ilvC (2049, A0A0E3W3J0)
  (2R)-2,3-dihydroxy-3-methylbutanoate + NADP(+) = (2S)-2-acetolactate + NADPH + H(+) [RHEA:22068]
  (2R,3R)-2,3-dihydroxy-3-methylpentanoate + NADP(+) = (S)-2-ethyl-2-hydroxy-3-oxobutanoate + NADPH + H(+) [RHEA:13493]
Step 3 of 4: dihydroxy-acid dehydratase (EC 4.2.1.9). Genes: ilvD (2052, A0A0E4C953)
  (2R,3R)-2,3-dihydroxy-3-methylpentanoate = (S)-3-methyl-2-oxopentanoate + H2O [RHEA:27694]
  (2R)-2,3-dihydroxy-3-methylbutanoate = 3-methyl-2-oxobutanoate + H2O [RHEA:24809]
Step 4 of 4: branched-chain-amino-acid transaminase (EC 2.6.1.42). Genes: 1870 (A0A0E3W3F5)
  L-isoleucine + 2-oxoglutarate = (S)-3-methyl-2-oxopentanoate + L-glutamate [RHEA:24801]
  L-valine + 2-oxoglutarate = 3-methyl-2-oxobutanoate + L-glutamate [RHEA:24813]
  L-leucine + 2-oxoglutarate = 4-methyl-2-oxopentanoate + L-glutamate [RHEA:18321]

Pathway: L-valine biosynthesis (amino-acid biosynthesis) in Syntrophomonas zehnderi OL-4.
